Organism: Canis lupus familiaris
Source: Rat Genome Database Pathway Ontology annotations
Evidence codes: ISO sequence orthology

Genes annotated directly (4):
- REN (renin): ISO from SMPDB
- AGTR1 (angiotensin II receptor type 1): ISO from SMPDB; ISO PMID:23487168
- ACE (angiotensin I converting enzyme): ISO from SMPDB
- AGT (angiotensinogen): ISO from SMPDB

Pathway: losartan pharmacodynamics pathway
The pathway of losartan-target interaction and of the biochemical or physiological responses to drug. Losartan is an angiotensin II receptor type 1 antagonist used in the treatment of hypertension and heart failure. Genetic variations can cause differences in the response of the organism to the drug.
Identifier: PW:0001464
Parent terms: is a losartan drug pathway
